A KEGG organism pathway
Organism: Mariprofundus aestuarium (Prokaryotes > Bacteria > other Pseudomonadota > Mariprofundus)
Genes are placed on KEGG's reference pathway by orthology. The organism may not use every step.

Reaction sequence 1
1) L-Aspartate => 4-Phospho-L-aspartate. ATP + L-Aspartate <=> ADP + 4-Phospho-L-aspartate (R00480, EC 2.7.2.4). Catalysed by aspartate kinase: Ga0123461_2090.
2) 4-Phospho-L-aspartate => L-Aspartate 4-semialdehyde. L-Aspartate 4-semialdehyde + Orthophosphate + NADP+ <=> 4-Phospho-L-aspartate + NADPH + H+ (R02291, EC 1.2.1.11). Catalysed by aspartate-semialdehyde dehydrogenase: Ga0123461_1019.
3) L-Aspartate 4-semialdehyde <=> L-Homoserine. L-Homoserine + NAD+ <=> L-Aspartate 4-semialdehyde + NADH + H+ (R01773, EC 1.1.1.3). Catalysed by homoserine dehydrogenase: Ga0123461_0971. Alternatively: L-Homoserine + NADP+ <=> L-Aspartate 4-semialdehyde + NADPH + H+ (R01775, EC 1.1.1.3). Catalysed by homoserine dehydrogenase: Ga0123461_0971.
4) L-Homoserine => O-Phospho-L-homoserine. ATP + L-Homoserine <=> ADP + O-Phospho-L-homoserine (R01771, EC 2.7.1.39). Catalysed by homoserine kinase type II: Ga0123461_2074.
5) O-Phospho-L-homoserine => L-Threonine. O-Phospho-L-homoserine + H2O <=> L-Threonine + Orthophosphate (R01466, EC 4.2.3.1). Catalysed by threonine synthase: Ga0123461_0972, Ga0123461_2039.

Reaction sequence 2
1) 3-Phospho-D-glycerate <=> 3-Phosphonooxypyruvate. 3-Phospho-D-glycerate + NAD+ <=> 3-Phosphonooxypyruvate + NADH + H+ (R01513, EC 1.1.1.95). Catalysed by D-3-phosphoglycerate dehydrogenase / 2-oxoglutarate reductase: Ga0123461_1218.
2) 3-Phosphonooxypyruvate <=> O-Phospho-L-serine. O-Phospho-L-serine + 2-Oxoglutarate <=> 3-Phosphonooxypyruvate + L-Glutamate (R04173, EC 2.6.1.52). Catalysed by phosphoserine aminotransferase: Ga0123461_1195.
3) O-Phospho-L-serine => L-Serine. O-Phospho-L-serine + H2O <=> L-Serine + Orthophosphate (R00582, EC 3.1.3.3). Catalysed by phosphoserine phosphatase: Ga0123461_1953.

Reaction sequence 3
1) Glycine + Lipoylprotein <=> [Protein]-S8-aminomethyldihydrolipoyllysine + CO2 (R03425, EC 1.4.4.2). Catalysed by glycine cleavage system P protein (glycine dehydrogenase) subunit 1: Ga0123461_2394; glycine cleavage system P protein (glycine dehydrogenase) subunit 2: Ga0123461_2395.
2) [Protein]-S8-aminomethyldihydrolipoyllysine + Tetrahydrofolate <=> Dihydrolipoylprotein + 5,10-Methylenetetrahydrofolate + Ammonia (R04125, EC 2.1.2.10). Catalysed by glycine cleavage system T protein (aminomethyltransferase): Ga0123461_2392.
3) Dihydrolipoylprotein => Lipoylprotein. Dihydrolipoylprotein + NAD+ <=> Lipoylprotein + NADH + H+ (R03815, EC 1.8.1.4). Catalysed by dihydrolipoyl dehydrogenase: Ga0123461_2210.
4) From the substrate of step 2: Glycine + Tetrahydrofolate => Ammonia + 5,10-Methylenetetrahydrofolate. Glycine + Tetrahydrofolate + NAD+ <=> 5,10-Methylenetetrahydrofolate + Ammonia + CO2 + NADH + H+ (R01221, EC 1.4.1.27). Catalysed by glycine cleavage system P protein (glycine dehydrogenase) subunit 1: Ga0123461_2394; glycine cleavage system P protein (glycine dehydrogenase) subunit 2: Ga0123461_2395; dihydrolipoyl dehydrogenase: Ga0123461_2210; glycine cleavage system T protein (aminomethyltransferase): Ga0123461_2392; glycine cleavage system H protein: Ga0123461_2393.

Further reactions
  Glycine <=> L-Serine. 5,10-Methylenetetrahydrofolate + Glycine + H2O <=> Tetrahydrofolate + L-Serine (R00945, EC 2.1.2.1). Catalysed by glycine hydroxymethyltransferase: Ga0123461_1016.
  L-Serine => Pyruvate. L-Serine <=> Pyruvate + Ammonia (R00220, EC 4.3.1.19). Catalysed by threonine dehydratase: Ga0123461_0688, Ga0123461_1096.
  L-Threonine => 2-Oxobutanoate. L-Threonine <=> 2-Oxobutanoate + Ammonia (R00996, EC 4.3.1.19). Catalysed by threonine dehydratase: Ga0123461_0688, Ga0123461_1096.
  L-Serine => Phosphatidylserine. CDP-diacylglycerol + L-Serine <=> CMP + Phosphatidylserine (R01800, EC 2.7.8.8). Catalysed by CDP-diacylglycerol---serine O-phosphatidyltransferase: Ga0123461_1415.
  L-Serine => L-Tryptophan. L-Serine + Indoleglycerol phosphate <=> L-Tryptophan + D-Glyceraldehyde 3-phosphate + H2O (R02722, EC 4.2.1.20). Catalysed by tryptophan synthase alpha chain: Ga0123461_2440; tryptophan synthase beta chain: Ga0123461_2439.
  D-Glycerate => 3-Phospho-D-glycerate. ATP + D-Glycerate <=> ADP + 3-Phospho-D-glycerate (R01514, EC 2.7.1.31). Catalysed by D-glycerate 3-kinase: Ga0123461_1293.
  2-Phospho-D-glycerate <=> 3-Phospho-D-glycerate (R01518, EC 5.4.2.12). Catalysed by 2,3-bisphosphoglycerate-independent phosphoglycerate mutase: Ga0123461_2095.

Compounds on the reference map, across all species
CO2; Ammonia; Pyruvate; Glycine; Glyoxylate; L-Aspartate; L-Serine; L-Tryptophan; L-Cysteine; Tetrahydrofolate; 2-Oxobutanoate; Choline; 5,10-Methylenetetrahydrofolate; Hydroxypyruvate; L-Threonine; 3-Phospho-D-glycerate; Sarcosine; D-Glycerate; L-Homoserine; Creatine; 5-Aminolevulinate; L-Aspartate 4-semialdehyde; Methylglyoxal; Betaine aldehyde; Guanidinoacetate; 2-Phospho-D-glycerate; Betaine; D-Serine; 1,3-Diaminopropane; O-Phospho-L-serine; N,N-Dimethylglycine; O-Phospho-L-homoserine; [Protein]-S8-aminomethyldihydrolipoyllysine; Aminoacetone; Lipoylprotein; L-Cystathionine; Phosphatidylserine; Dihydrolipoylprotein; 4-Phospho-L-aspartate; (R)-1-Aminopropan-2-ol; 3-Phosphonooxypyruvate; L-2,4-Diaminobutanoate; L-2-Amino-3-oxobutanoic acid; L-Allothreonine; Ectoine; N(gamma)-Acetyldiaminobutyrate; 5-Hydroxyectoine; N(alpha)-Acetyl-L-2,4-diaminobutyrate

Name of this pathway: Glycine, serine and threonine metabolism - Mariprofundus aestuarium
KEGG pathway maes00260
Class: Metabolism > Amino acid metabolism

Serine is derived from 3-phospho-D-glycerate, an intermediate of glycolysis, and glycine is derived from serine. Threonine is an essential amino acid, which animals cannot synthesize. In bacteria and plants, threonine is derived from aspartate.

Modules complete in this genome
  Serine biosynthesis, glycerate-3P => serine (M00020)
  Threonine biosynthesis, aspartate => homoserine => threonine (M00018)
  Glycine cleavage system (M00621)

Related pathways
  Glycolysis / Gluconeogenesis; Citrate cycle (TCA cycle); Purine metabolism; Alanine, aspartate and glutamate metabolism; Cysteine and methionine metabolism; Valine, leucine and isoleucine biosynthesis; Lysine biosynthesis; Arginine and proline metabolism; Cyanoamino acid metabolism; D-Amino acid metabolism; Glycerophospholipid metabolism; Pyruvate metabolism; Glyoxylate and dicarboxylate metabolism; Propanoate metabolism; Methane metabolism; Porphyrin metabolism; Sulfur metabolism
